One subsystem of AGORA2 Actinobacillus pleuropneumoniae serovar 9 str CVJ13261, a genome-scale metabolic model of Actinobacillus pleuropneumoniae serovar 9 str CVJ13261, version 2.01: 3 reactions and 1 gene.

- Glycodeoxycholic Acid + Water → deoxycholic acid + Glycine + proton in the periplasm. Glycodeoxycholate hydrolysis by bile salt hydrolase (EC 3.5.1.24), periplasmatic, no gene assigned.
- 3alpha,7alpha,12alpha,24-Tetrahydroxy-5beta-cholestanoyl-CoA + Nicotinamide adenine dinucleotide ⇌ 3alpha,7alpha,12alpha-trihydroxy-24-oxo-5beta-cholestan-26-oyl-CoA(4-) + proton + Nicotinamide adenine dinucleotide - reduced in the cytosol. rxn03289, encoded by APPSER9_RS04645.
- Water + Taurodeoxycholic acid → deoxycholic acid + Taurine in the periplasm. Taurodeoxycholate hydrolysis by bile salt hydrolase (EC 3.5.1.24), periplasmatic, no gene assigned.

Subsystem: Bile acid metabolism